# Chromatin organisation > histone chaperone activities > HIRA histone chaperone complex > component CABIN1

Organism: Miscanthus sinensis
Source: MapMan bin assignment (PLAZA 5.0)

Genes assigned to this bin (2):
- Misin01G123200
- Misin02G111400

Identifier: 12.2.3.3
Parent bin: Chromatin organisation > histone chaperone activities > HIRA histone chaperone complex
